Protein homeostasis > ubiquitin-proteasome system > N-degron pathways > Ac/N-degron pathway > Doa10 E3 ubiquitin ligase complex > E3 ubiquitin ligase component Doa10
Zea mays, MapMan bin assignment (MapMan store resource 537)

Identifier: 19.2.1.1.1.1
Parent bin: Protein homeostasis > ubiquitin-proteasome system > N-degron pathways > Ac/N-degron pathway > Doa10 E3 ubiquitin ligase complex

Genes assigned to this bin (2):
- LOC100501213 (probable E3 ubiquitin ligase SUD1)
- LOC103638745 (probable E3 ubiquitin ligase SUD1)
